A KEGG organism pathway
Organism: Gimesia algae (Prokaryotes > Bacteria > Planctomycetota > Gimesia)
Derived from the reference map by orthology, which does not show that the pathway is active here.
Only part of this genome's gene assignments is listed here.

Reactions
* 3,4-Dihydroxybenzoate => 3-Carboxy-cis,cis-muconate. 3,4-Dihydroxybenzoate + Oxygen <=> 3-Carboxy-cis,cis-muconate (R01631, EC 1.13.11.3). Catalysed by protocatechuate 3,4-dioxygenase, beta subunit: pcaH (Pan161_42660).
* Acetoacetyl-CoA => Acetyl-CoA. 2 Acetyl-CoA <=> CoA + Acetoacetyl-CoA (R00238, EC 2.3.1.9). Catalysed by acetyl-CoA C-acetyltransferase: thlA (Pan161_37510).

This pathway is Benzoate degradation - Gimesia algae.
KEGG pathway gax00362
Class: Metabolism > Xenobiotics biodegradation and metabolism
